L-leucine biosynthesis in Prochlorococcus marinus str. MIT 9313

Class: Amino-acid biosynthesis. Proteins placed by automatic annotation (unreviewed entries).

Sub-pathway: L-leucine from 3-methyl-2-oxobutanoate
Step 4 of 4: branched-chain-amino-acid transaminase (EC 2.6.1.42). Genes: ilvE (PMT_0728, Q7TV00)
  L-leucine + 2-oxoglutarate = 4-methyl-2-oxopentanoate + L-glutamate [RHEA:18321]
  L-valine + 2-oxoglutarate = 3-methyl-2-oxobutanoate + L-glutamate [RHEA:24813]
  L-isoleucine + 2-oxoglutarate = (S)-3-methyl-2-oxopentanoate + L-glutamate [RHEA:24801]
